Carbohydrate-active enzymes of one genome, by CAZy family (locus or protein name [GenBank protein]).
Glycoside Hydrolases (GH) in 158 proteins; GlycosylTransferases (GT) in 77 proteins; Polysaccharide Lyases (PL) in 13 proteins; Carbohydrate Esterases (CE) in 19 proteins; Carbohydrate-Binding Modules (CBM) in 36 proteins

GH1
  FLGSB24_41890 [BDU27445.1]
GH2
  FLGSB24_01500 [BDU23406.1]
  FLGSB24_35260 [BDU26782.1]
  FLGSB24_18630 [BDU25119.1]
  FLGSB24_35250 [BDU26781.1]
  FLGSB24_34350 [BDU26691.1]
  FLGSB24_06840 [BDU23940.1]
  FLGSB24_37370 [BDU26993.1]
  FLGSB24_34630 [BDU26719.1]
  FLGSB24_27110 (Bga_2) [BDU25967.1]
  FLGSB24_37300 [BDU26986.1]
  FLGSB24_25640 (Bga_1) (fragment) [BDU25820.1]
GH2+CBM57+CBM97
  FLGSB24_34360 [BDU26692.1]
GH3
  FLGSB24_25630 [BDU25819.1]
  FLGSB24_25770 [BDU25833.1]
  FLGSB24_42870 [BDU27543.1]
  FLGSB24_27000 [BDU25956.1]
  FLGSB24_25340 [BDU25790.1]
  FLGSB24_19780 [BDU25234.1]
  FLGSB24_25240 (BglX) [BDU25780.1]
  FLGSB24_06800 [BDU23936.1]
  FLGSB24_34150 [BDU26671.1]
  FLGSB24_29130 [BDU26169.1]
  FLGSB24_19850 [BDU25241.1]
  FLGSB24_38000 [BDU27056.1]
  FLGSB24_25250 (fragment) [BDU25781.1]
  FLGSB24_14160 [BDU24672.1]
GH5
  FLGSB24_06790 [BDU23935.1]
  FLGSB24_25190 [BDU25775.1]
  FLGSB24_42720 [BDU27528.1]
  FLGSB24_42830 [BDU27539.1]
GH8
  FLGSB24_08870 (fragment) [BDU24143.1]
  FLGSB24_29190 [BDU26175.1]
GH10
  FLGSB24_01530 [BDU23409.1]
  FLGSB24_18190 (XynA) [BDU25075.1]
GH13
  FLGSB24_24130 [BDU25669.1]
  FLGSB24_12500 [BDU24506.1]
  FLGSB24_12510 [BDU24507.1]
  FLGSB24_17770 [BDU25033.1]
  FLGSB24_10600 [BDU24316.1]
GH13+CBM26
  FLGSB24_10580 [BDU24314.1]
GH16
  FLGSB24_14130 [BDU24669.1]
GH16+CBM102+CBM102+CBM102+CBM108+CBM32
  FLGSB24_35100 [BDU26766.1]
GH16+CBM61+CBM61
  FLGSB24_25550 [BDU25811.1]
GH18
  FLGSB24_41050 [BDU27361.1]
GH18+CBM6
  FLGSB24_35080 [BDU26764.1]
GH18+GH18
  FLGSB24_38830 [BDU27139.1]
GH20
  FLGSB24_05880 [BDU23844.1]
  FLGSB24_34190 [BDU26675.1]
  FLGSB24_38840 [BDU27140.1]
  FLGSB24_24980 [BDU25754.1]
GH23+CBM50+CBM50+CBM50
  FLGSB24_08460 (MltD) [BDU24102.1]
GH25
  FLGSB24_02730 (YegX) [BDU23529.1]
GH26
  FLGSB24_42780 [BDU27534.1]
GH27
  FLGSB24_37290 [BDU26985.1]
  FLGSB24_42730 [BDU27529.1]
GH28
  FLGSB24_35520 [BDU26808.1]
  FLGSB24_34480 [BDU26704.1]
  FLGSB24_35480 [BDU26804.1]
  FLGSB24_34730 [BDU26729.1]
  FLGSB24_37340 [BDU26990.1]
  FLGSB24_37330 [BDU26989.1]
  FLGSB24_35600 [BDU26816.1]
  FLGSB24_37920 [BDU27048.1]
GH29
  FLGSB24_34290 [BDU26685.1]
  FLGSB24_34170 [BDU26673.1]
GH30
  FLGSB24_14110 (Srfj_2) [BDU24667.1]
  FLGSB24_14150 [BDU24671.1]
  FLGSB24_14120 [BDU24668.1]
  FLGSB24_14100 (Srfj_1) [BDU24666.1]
GH31
  FLGSB24_06830 [BDU23939.1]
  FLGSB24_33000 [BDU26556.1]
  FLGSB24_25180 [BDU25774.1]
GH32
  FLGSB24_29430 [BDU26199.1]
  FLGSB24_29390 [BDU26195.1]
GH33
  FLGSB24_34390 [BDU26695.1]
  FLGSB24_34110 [BDU26667.1]
GH35
  FLGSB24_34180 [BDU26674.1]
GH39
  FLGSB24_06810 (Xynb2) [BDU23937.1]
  FLGSB24_25100 [BDU25766.1]
GH43
  FLGSB24_21910 (Ppia_2) [BDU25447.1]
  FLGSB24_34470 [BDU26703.1]
  FLGSB24_31500 [BDU26406.1]
  FLGSB24_18210 (XsA) [BDU25077.1]
GH43+CBM32
  FLGSB24_25790 [BDU25835.1]
GH43+CBM6
  FLGSB24_29150 (XynD) [BDU26171.1]
GH43+CBM91
  FLGSB24_37940 [BDU27050.1]
  FLGSB24_35540 [BDU26810.1]
  FLGSB24_29070 [BDU26163.1]
  FLGSB24_29120 [BDU26168.1]
GH50
  FLGSB24_01510 [BDU23407.1]
GH51
  FLGSB24_09910 [BDU24247.1]
  FLGSB24_37320 [BDU26988.1]
GH55
  FLGSB24_01820 [BDU23438.1]
GH64+CBM13+CBM6
  FLGSB24_35090 [BDU26765.1]
GH65
  FLGSB24_12530 [BDU24509.1]
GH67
  FLGSB24_18160 (AguA) [BDU25072.1]
GH73+CBM50
  FLGSB24_17380 [BDU24994.1]
GH78
  FLGSB24_34400 [BDU26696.1]
  FLGSB24_34660 (fragment) [BDU26722.1]
GH87
  FLGSB24_28510 [BDU26107.1]
GH88
  FLGSB24_35240 [BDU26780.1]
  FLGSB24_22450 [BDU25501.1]
GH89
  FLGSB24_37470 (fragment) [BDU27003.1]
GH92
  FLGSB24_37430 [BDU26999.1]
  FLGSB24_18650 [BDU25121.1]
  FLGSB24_21820 (fragment) [BDU25438.1]
  FLGSB24_34250 [BDU26681.1]
  FLGSB24_24970 [BDU25753.1]
  FLGSB24_21810 (fragment) [BDU25437.1]
  FLGSB24_25140 [BDU25770.1]
  FLGSB24_18640 [BDU25120.1]
  FLGSB24_34160 [BDU26672.1]
  FLGSB24_37440 [BDU27000.1]
GH95
  FLGSB24_37310 [BDU26987.1]
  FLGSB24_34430 [BDU26699.1]
  FLGSB24_06770 [BDU23933.1]
GH97
  FLGSB24_36290 (Susb_2) [BDU26885.1]
  FLGSB24_42840 [BDU27540.1]
  FLGSB24_12520 [BDU24508.1]
  FLGSB24_10590 [BDU24315.1]
  FLGSB24_29160 [BDU26172.1]
  FLGSB24_29140 [BDU26170.1]
  FLGSB24_06820 (Susb_1) [BDU23938.1]
GH99
  FLGSB24_36300 [BDU26886.1]
GH105
  FLGSB24_35550 [BDU26811.1]
  FLGSB24_37930 [BDU27049.1]
  FLGSB24_35560 [BDU26812.1]
  FLGSB24_25130 [BDU25769.1]
GH106
  FLGSB24_34610 [BDU26717.1]
GH109
  FLGSB24_22060 [BDU25462.1]
GH115
  FLGSB24_29100 [BDU26166.1]
GH125
  FLGSB24_18660 [BDU25122.1]
GH127
  FLGSB24_34570 [BDU26713.1]
GH128+CBM6
  FLGSB24_38300 [BDU27086.1]
GH130
  FLGSB24_24140 [BDU25670.1]
  FLGSB24_42800 [BDU27536.1]
  FLGSB24_16990 [BDU24955.1]
  FLGSB24_34230 [BDU26679.1]
  FLGSB24_36110 [BDU26867.1]
GH137
  FLGSB24_34640 [BDU26720.1]
GH138
  FLGSB24_34370 [BDU26693.1]
GH139
  FLGSB24_34590 [BDU26715.1]
GH140
  FLGSB24_34490 [BDU26705.1]
GH141
  FLGSB24_34720 [BDU26728.1]
GH142
  FLGSB24_34410 [BDU26697.1]
GH143
  FLGSB24_34460 [BDU26702.1]
GH144
  FLGSB24_25750 [BDU25831.1]
GH146
  FLGSB24_29110 [BDU26167.1]
GH171
  FLGSB24_19880 [BDU25244.1]
GHnc
  FLGSB24_25150 [BDU25771.1]
  FLGSB24_24950 [BDU25751.1]
  FLGSB24_24870 [BDU25743.1]
  FLGSB24_25080 [BDU25764.1]
GT2
  FLGSB24_02820 [BDU23538.1]
  FLGSB24_01030 [BDU23359.1]
  FLGSB24_03020 [BDU23558.1]
  FLGSB24_02940 [BDU23550.1]
  FLGSB24_03210 [BDU23577.1]
  FLGSB24_02950 (fragment) [BDU23551.1]
  FLGSB24_02960 (fragment) [BDU23552.1]
  FLGSB24_02990 [BDU23555.1]
  FLGSB24_03000 [BDU23556.1]
  FLGSB24_03240 (WapR) [BDU23580.1]
  FLGSB24_04200 [BDU23676.1]
  FLGSB24_02810 [BDU23537.1]
  FLGSB24_02930 [BDU23549.1]
  FLGSB24_03190 [BDU23575.1]
  FLGSB24_05120 [BDU23768.1]
  FLGSB24_21040 [BDU25360.1]
  FLGSB24_09470 [BDU24203.1]
  FLGSB24_39430 [BDU27199.1]
  FLGSB24_22170 [BDU25473.1]
  FLGSB24_09030 [BDU24159.1]
  FLGSB24_12340 [BDU24490.1]
  FLGSB24_43170 [BDU27573.1]
  FLGSB24_43290 (ExoM) [BDU27585.1]
  FLGSB24_21050 [BDU25361.1]
  FLGSB24_27980 [BDU26054.1]
  FLGSB24_41740 [BDU27430.1]
  FLGSB24_31130 [BDU26369.1]
  FLGSB24_26330 [BDU25889.1]
  FLGSB24_23360 [BDU25592.1]
  FLGSB24_40180 (fragment) [BDU27274.1]
  FLGSB24_39410 [BDU27197.1]
GT4
  FLGSB24_03200 (WbbC) [BDU23576.1]
  FLGSB24_02830 [BDU23539.1]
  FLGSB24_01990 (RemC) [BDU23455.1]
  FLGSB24_02800 [BDU23536.1]
  FLGSB24_02790 [BDU23535.1]
  FLGSB24_09050 (RfaG) [BDU24161.1]
  FLGSB24_39490 (Bme7) [BDU27205.1]
  FLGSB24_33450 (SpS) [BDU26601.1]
  FLGSB24_39060 [BDU27162.1]
  FLGSB24_23340 [BDU25590.1]
  FLGSB24_39470 [BDU27203.1]
  FLGSB24_21020 [BDU25358.1]
  FLGSB24_39460 [BDU27202.1]
  FLGSB24_09070 [BDU24163.1]
  FLGSB24_27670 [BDU26023.1]
  FLGSB24_36120 [BDU26868.1]
  FLGSB24_43270 [BDU27583.1]
  FLGSB24_39450 [BDU27201.1]
GT5
  FLGSB24_07260 (fragment) [BDU23982.1]
  FLGSB24_33030 (GlgA) [BDU26559.1]
GT9
  FLGSB24_23370 [BDU25593.1]
  FLGSB24_09160 [BDU24172.1]
  FLGSB24_15560 [BDU24812.1]
GT11
  FLGSB24_02840 [BDU23540.1]
GT19
  FLGSB24_12840 (LpxB) [BDU24540.1]
GT26
  FLGSB24_43260 [BDU27582.1]
GT28
  FLGSB24_16350 (MurG) [BDU24891.1]
GT30
  FLGSB24_15670 (KdtA) [BDU24823.1]
GT32
  FLGSB24_02980 [BDU23554.1]
  FLGSB24_39510 (fragment) [BDU27207.1]
GT51
  FLGSB24_05610 (MtgA) [BDU23817.1]
  FLGSB24_07860 (MrcA) [BDU24042.1]
  FLGSB24_07320 [BDU23988.1]
  FLGSB24_13770 (PbpC) [BDU24633.1]
GT74
  FLGSB24_03270 [BDU23583.1]
GT119
  FLGSB24_13050 (RodA) [BDU24561.1]
  FLGSB24_16340 (FtsW) [BDU24890.1]
GTnc
  FLGSB24_02970 [BDU23553.1]
  FLGSB24_04990 [BDU23755.1]
  FLGSB24_02050 [BDU23461.1]
  FLGSB24_03230 (fragment) [BDU23579.1]
  FLGSB24_02920 [BDU23548.1]
  FLGSB24_13920 [BDU24648.1]
  FLGSB24_21010 (WbsE) [BDU25357.1]
  FLGSB24_39500 [BDU27206.1]
  FLGSB24_22590 [BDU25515.1]
PL1
  FLGSB24_34580 [BDU26714.1]
  FLGSB24_22820 [BDU25538.1]
  FLGSB24_23850 (PeL) [BDU25641.1]
  FLGSB24_26700 [BDU25926.1]
  FLGSB24_34510 [BDU26707.1]
  FLGSB24_34530 [BDU26709.1]
PL1+CBM77
  FLGSB24_10760 [BDU24332.1]
PL9
  FLGSB24_25120 [BDU25768.1]
PL10+CE8
  FLGSB24_35530 [BDU26809.1]
PL29
  FLGSB24_35200 [BDU26776.1]
PL36
  FLGSB24_29010 [BDU26157.1]
PLnc
  FLGSB24_25160 [BDU25772.1]
CE2
  FLGSB24_25370 [BDU25793.1]
CE4
  FLGSB24_09540 [BDU24210.1]
  FLGSB24_14710 [BDU24727.1]
CE6+CEnc+CBM48+CEnc
  FLGSB24_29090 [BDU26165.1]
CE8
  FLGSB24_34560 [BDU26712.1]
  FLGSB24_37910 [BDU27047.1]
CE9
  FLGSB24_41560 [BDU27412.1]
CE11
  FLGSB24_31270 (FabZ) [BDU26383.1]
CE12
  FLGSB24_37890 (RhgT) [BDU27045.1]
  FLGSB24_35510 [BDU26807.1]
CE14
  FLGSB24_40810 [BDU27337.1]
CE19
  FLGSB24_34440 [BDU26700.1]
CE20
  FLGSB24_42880 [BDU27544.1]
  FLGSB24_34600 [BDU26716.1]
  FLGSB24_06780 [BDU23934.1]
CBM6
  FLGSB24_27580 [BDU26014.1]
CBM6+CE8+PL1
  FLGSB24_37880 [BDU27044.1]
CBM48+CEnc
  FLGSB24_29200 [BDU26176.1]
CBM48+GH13
  FLGSB24_33010 (GlgB) [BDU26557.1]
CBM50
  FLGSB24_02310 [BDU23487.1]
  FLGSB24_38540 [BDU27110.1]
CBM50+CBM50+CBM50
  FLGSB24_17820 [BDU25038.1]
CBM50+CBM50+CBM50+CBM50
  FLGSB24_22030 [BDU25459.1]
  FLGSB24_22040 [BDU25460.1]
CBM67+GH78
  FLGSB24_34450 [BDU26701.1]
CBM85+GH10
  FLGSB24_25110 [BDU25767.1]
CBM98+CBM48+GH13
  FLGSB24_12600 [BDU24516.1]
CBMnc
  FLGSB24_34220 [BDU26678.1]
  FLGSB24_33460 [BDU26602.1]

The entry described above is Flavobacterium sp. GSB-24.